Organism: Candidatus Brocadia fulgida. Proteins placed by automatic annotation (unreviewed entries).

Sub-pathway: D-glycero-alpha-D-manno-heptose 7-phosphate and D-glycero-beta-D-manno-heptose 7-phosphate from sedoheptulose 7-phosphate
Step 1 of 1: D-sedoheptulose-7-phosphate isomerase (EC 5.3.1.28). Genes: gmhA (BROFUL_02895, A0A0M2UV61)
  2 D-sedoheptulose 7-phosphate = D-glycero-alpha-D-manno-heptose 7-phosphate + D-glycero-beta-D-manno-heptose 7-phosphate [RHEA:27489]

Pathway: D-glycero-D-manno-heptose 7-phosphate biosynthesis (carbohydrate biosynthesis) in Candidatus Brocadia fulgida.
